Organism: Vescimonas fastidiosa. Proteins placed by automatic annotation (unreviewed entries).

Member: phosphate propanoyltransferase (EC 2.3.1.222). Genes: pduL (MM35RIKEN_07030, A0A810PZC6)
  propanoyl-CoA + phosphate = propanoyl phosphate + CoA [RHEA:28046]

Pathway: 1,2-propanediol degradation (polyol metabolism) in Vescimonas fastidiosa.
